1-deoxy-D-xylulose 5-phosphate biosynthesis in Nitrobacter vulgaris

Class: Metabolic intermediate biosynthesis. Proteins placed by automatic annotation (unreviewed entries).

Sub-pathway: 1-deoxy-D-xylulose 5-phosphate from D-glyceraldehyde 3-phosphate and pyruvate
Step 1 of 1: 1-deoxy-D-xylulose-5-phosphate synthase (EC 2.2.1.7). Genes: dxs (B2M20_03905, A0A1V4I1V5)
  D-glyceraldehyde 3-phosphate + pyruvate + H(+) = 1-deoxy-D-xylulose 5-phosphate + CO2 [RHEA:12605]
